Polypeptide chain elongation in Asticcacaulis taihuensis

Class: Protein biosynthesis. Proteins placed by automatic annotation (unreviewed entries).

Other members. Genes: efp (SAMN02927928_1351, A0A1G4QLL8)
